Fatty acid biosynthesis in Acinetobacter pittii PHEA-2

Class: Lipid metabolism. Proteins placed by automatic annotation (unreviewed entries).

Member: enoyl-[acyl-carrier-protein] reductase (NADH) (EC 1.3.1.9). Genes: fabI (BDGL_003446, F0KMS9)
  a 2,3-saturated acyl-[ACP] + NAD(+) = a (2E)-enoyl-[ACP] + NADH + H(+) [RHEA:10240]
Member: 3-oxoacyl-[acyl-carrier-protein] reductase (EC 1.1.1.100). Genes: fabG (BDGL_000088, F0KEZ4)
  a (3R)-hydroxyacyl-[ACP] + NADP(+) = a 3-oxoacyl-[ACP] + NADPH + H(+) [RHEA:17397]
Member: beta-ketoacyl-[acyl-carrier-protein] synthase I (EC 2.3.1.41). Genes: fabB (BDGL_000127, F0KFJ3)
  a fatty acyl-[ACP] + malonyl-[ACP] + H(+) = a 3-oxoacyl-[ACP] + holo-[ACP] + CO2 [RHEA:22836]
  (3Z)-decenoyl-[ACP] + malonyl-[ACP] + H(+) = 3-oxo-(5Z)-dodecenoyl-[ACP] + holo-[ACP] + CO2 [RHEA:54940]
Other members. Genes: acpP (BDGL_000089, F0KEZ5), accB (BDGL_001506, F0KGI3), acpP (BDGL_003423, F0KMQ6), oxsM (BDGL_003434, F0KMR7), fabF (BDGL_003437, F0KMS0)
